MapMan bin: Carbohydrate metabolism > starch metabolism > degradation
Species: Vanilla planifolia
Database: MapMan bin assignment (PLAZA 5.0)
Identifier: 3.2.3
Parent bin: Carbohydrate metabolism > starch metabolism
Child terms with annotated genes: Carbohydrate metabolism > starch metabolism > degradation > phosphorylation (3); Carbohydrate metabolism > starch metabolism > degradation > dephosphorylation (2); Carbohydrate metabolism > starch metabolism > degradation > hydrolysis and phosphorolysis (9); Carbohydrate metabolism > starch metabolism > degradation > sugar translocation (2); Carbohydrate metabolism > starch metabolism > degradation > maltose metabolism (2)

Carbohydrate metabolism > starch metabolism > degradation > phosphorylation (3):
- HPP92_003084
- HPP92_009959
- HPP92_020707

Carbohydrate metabolism > starch metabolism > degradation > dephosphorylation (2):
HPP92_015172, HPP92_024322

Carbohydrate metabolism > starch metabolism > degradation > hydrolysis and phosphorolysis (9):
HPP92_005984, HPP92_007665, HPP92_016849, HPP92_013694, HPP92_014645, HPP92_014998, HPP92_016384, HPP92_007664, HPP92_025579

Carbohydrate metabolism > starch metabolism > degradation > sugar translocation (2):
- HPP92_022764
- HPP92_004795

Carbohydrate metabolism > starch metabolism > degradation > maltose metabolism (2):
HPP92_012625, HPP92_014255
